Organism: Tichodroma muraria. Proteins placed by automatic annotation (unreviewed entries).

Sub-pathway: (R)-noradrenaline from dopamine
Step 1 of 1: dopamine beta-monooxygenase (EC 1.14.17.1). Genes: Dbh (TICMUR_R06227, A0A850Z6X5)
  dopamine + 2 L-ascorbate + O2 = (R)-noradrenaline + 2 monodehydro-L-ascorbate radical + H2O [RHEA:19117]

Pathway: (R)-noradrenaline biosynthesis (catecholamine biosynthesis) in Tichodroma muraria.
